Pathway: Cyanoamino acid metabolism - Brevundimonas vancanneytii
KEGG pathway bvy00460
Organism: Brevundimonas vancanneytii (Prokaryotes > Bacteria > Alphaproteobacteria > Brevundimonas)
Derived from the reference map by orthology, which does not show that the pathway is active here.
Class: Metabolism > Metabolism of other amino acids

Reactions
  L-Asparagine => L-Aspartate. L-Asparagine + H2O <=> L-Aspartate + Ammonia (R00485, EC 3.5.1.1). Catalysed by L-asparaginase / beta-aspartyl-peptidase: iaaA_1 (NCTC9239_00138), iaaA_2 (NCTC9239_02916).
  3-Cyano-L-alanine => gamma-Glutamyl-beta-cyanoalanine. 3-Cyano-L-alanine + L-Glutamate <=> gamma-Glutamyl-beta-cyanoalanine + H2O (R03970, EC 2.3.2.2). Catalysed by gamma-glutamyltranspeptidase / glutathione hydrolase: ywrD (NCTC9239_00807), ggt_1 (NCTC9239_00939), ggt_2 (NCTC9239_02884).
  3-Aminopropiononitrile => gamma-Glutamyl-beta-aminopropiononitrile. 3-Aminopropiononitrile + L-Glutamate <=> gamma-Glutamyl-beta-aminopropiononitrile + H2O (R03971, EC 2.3.2.2). Catalysed by gamma-glutamyltranspeptidase / glutathione hydrolase: ywrD, ggt_1, ggt_2.
  Glycine <=> L-Serine. 5,10-Methylenetetrahydrofolate + Glycine + H2O <=> Tetrahydrofolate + L-Serine (R00945, EC 2.1.2.1). Catalysed by glycine hydroxymethyltransferase: glyA (NCTC9239_00299), glyA2 (NCTC9239_01755).
